A KEGG organism pathway
Organism: Lysinibacillus fusiformis (Prokaryotes > Bacteria > Bacilli > Lysinibacillus)
Genes are placed on KEGG's reference pathway by orthology. The organism may not use every step.

## Reactions
  Penicillin => 6-Aminopenicillanate. Penicillin + H2O <=> Carboxylate + 6-Aminopenicillanate (R02170, EC 3.5.1.11). Catalysed by penicillin G amidase: HR49_02510.
  Penicillin => Penicilloic acid. Penicillin + H2O <=> Penicilloic acid (R06363, EC 3.5.2.6). Catalysed by beta-lactamase class A: HR49_14820, HR49_09230.

This pathway is Penicillin and cephalosporin biosynthesis - Lysinibacillus fusiformis.
KEGG pathway lfu00311
Class: Metabolism > Biosynthesis of other secondary metabolites
